# Oxidative phosphorylation - Caproiciproducens sp. NJN-50
KEGG pathway capr00190
Organism: Caproiciproducens sp. NJN-50 (Prokaryotes > Bacteria > Clostridia > Caproiciproducens)
Genes are placed on KEGG's reference pathway by orthology. The organism may not use every step.
Only part of this genome's gene assignments is listed here.
Class: Metabolism > Energy metabolism

Reactions
Succinate + Quinone => Fumarate + Hydroquinone. Quinone + Succinate <=> Hydroquinone + Fumarate (R02164, EC 1.3.5.1). Catalysed by succinate dehydrogenase flavoprotein subunit: EQM14_09225; succinate dehydrogenase iron-sulfur subunit: EQM14_09220.

Other genes on the map
EQM14_07570: RNA degradosome polyphosphate kinase [K00937; EC 2.7.4.1]
EQM14_13205: hypothetical protein [K02107]
EQM14_08395: V-type ATP synthase subunit A [K02117; EC 7.1.2.2, 7.2.2.1]
EQM14_13175: V-type ATP synthase subunit A [K02117; EC 7.1.2.2, 7.2.2.1]
EQM14_08400: V-type ATP synthase subunit B [K02118]
EQM14_13165: V-type ATP synthase subunit D [K02120]
EQM14_08385: ATP synthase subunit F [K02122]
EQM14_13195: V-type ATP synthase subunit K [K02124]
EQM14_04140: putative manganese-dependent inorganic diphosphatase [K15986; EC 3.6.1.1]

Modules complete in this genome
V/A-type ATPase, prokaryotes (M00159)
